Organism: Arabidopsis thaliana
Source: MapMan bin assignment (Mercator4 X4, Ensembl Plants 39)

Genes assigned to this bin (3):
- AT1G01810 (uncharacterized protein)
- AT5G19480 (mediator of RNA polymerase II transcription subunit)
- MED19A (mediator of RNA polymerase II transcription subunit 19a-like protein)

MapMan bin: RNA biosynthesis > RNA polymerase II-dependent transcription > MEDIATOR transcription co-activator complex > head module > MED19 component
Identifier: 15.3.6.1.6
Parent bin: RNA biosynthesis > RNA polymerase II-dependent transcription > MEDIATOR transcription co-activator complex > head module
